A KEGG organism pathway
Organism: Candidatus Falkowbacteria bacterium NC_groundwater_1683_Pr3_B-0.1um_40_26 (Prokaryotes > Bacteria > Bacteria incertae sedis > Bacteria candidate phyla)
Derived from the reference map by orthology, which does not show that the pathway is active here.
Only part of this genome's gene assignments is listed here.

## Reactions
Propanoyl-CoA => 2-Oxobutanoate. 2 Oxidized ferredoxin + 2-Oxobutanoate + CoA <=> 2 Reduced ferredoxin + Propanoyl-CoA + CO2 + 2 H+ (R01199, EC 1.2.7.1). Catalysed by pyruvate ferredoxin oxidoreductase alpha subunit: porA (HY931_02730).
Propanoyl phosphate <=> Propanoyl-CoA. Propanoyl-CoA + Orthophosphate <=> Propanoyl phosphate + CoA (R00921, EC 2.3.1.8). Catalysed by putative phosphotransacetylase: pduL (HY931_04730).

Name of this pathway: Propanoate metabolism - Candidatus Falkowbacteria bacterium NC_groundwater_1683_Pr3_B-0.1um_40_26
KEGG pathway fbn00640
Class: Metabolism > Carbohydrate metabolism
